RNA biosynthesis > RNA polymerase II-dependent transcription > transcription co-activation > SAGA complex > HAT histone acetyltransferase module > component GCN5/ADA4
Physcomitrium patens, MapMan bin assignment (PLAZA 5.0)

Identifier: 15.3.4.3.1.1
Parent bin: RNA biosynthesis > RNA polymerase II-dependent transcription > transcription co-activation > SAGA complex > HAT histone acetyltransferase module

Genes assigned to this bin (1):
- LOC112292754 (histone acetyltransferase GCN5)
